Organism: Glycine max
Source: MapMan bin assignment (PLAZA 5.0)

Plastidial SUF system (23):
Glyma.01G199500 LOC100306682 LOC100500160 LOC100500634 LOC100527356 LOC100527496 LOC100778528 LOC100779254 LOC100779950 LOC100780834 LOC100781396 LOC100787510 LOC100787857 LOC100791104 LOC100798005 LOC100799615 LOC100803112 LOC100806364 LOC100807119 LOC100807322 LOC100811312 LOC100811883 LOC100814706

Mitochondrial ISC system (31):
LOC100805173, LOC100777750, LOC100811003, LOC100777997, LOC100787870, LOC100785725, LOC100798830, LOC100779975, LOC100807931, Glyma.01G212000, LOC100817299, LOC100789340, LOC100783738, LOC100782995, LOC100800358, LOC100815916, LOC100792861, LOC100787867, LOC100812566, LOC100526856, LOC100804713, LOC100804559, LOC100802369, LOC100811801, LOC100804156,
LOC100796791, LOC100802953, LOC100814057, LOC100806169, LOC100776408, LOC100814039

Cytosolic CIA system (16):
Glyma.11G068200, LOC100811073, LOC100782823, Glyma.01G012300, LOC100806757, LOC100777003, LOC100793974, LOC100820246, LOC100778826, Glyma.10G117950, LOC100802432, LOC121174486, LOC100788537, LOC100500284, Glyma.11G103000, Glyma.09G209300

Plastid-to-cytosol transfer (2):
- LOC100306446 (uncharacterized LOC100306446)
- LOC100783951 (CDGSH iron-sulfur domain-containing protein NEET)

MapMan bin: Coenzyme metabolism > iron-sulfur cluster assembly machinery
Identifier: 7.11
Parent bin: Coenzyme metabolism
Child terms with annotated genes: Coenzyme metabolism > iron-sulfur cluster assembly machinery > plastidial SUF system (23); Coenzyme metabolism > iron-sulfur cluster assembly machinery > mitochondrial ISC system (31); Coenzyme metabolism > iron-sulfur cluster assembly machinery > cytosolic CIA system (16); Coenzyme metabolism > iron-sulfur cluster assembly machinery > plastid-to-cytosol iron-sulfur cluster transfer (2)
